EMBL GEMs Loktanella sediminum DSM 28715: genome-scale metabolic model of Loktanella sediminum DSM 28715
Built automatically with CarveMe from the RefSeq genome (Machado et al. 2018, PMID 30192979).

The model has 1575 reactions, 1160 metabolites and 751 genes. Metabolites by compartment: cytosol 852, periplasm 177, extracellular space 131.
The model file names no subsystems; reactions are grouped by the subsystem or pathway that their identifiers have in BiGG, VMH, KEGG or MetaCyc, so a group may be only a fragment of its pathway.

Subsystems (reactions, genes):
- Exchange and demand reactions: 134, 0
- Cofactor and Prosthetic Group Biosynthesis: 125, 106
- Glycerophospholipid metabolism: 119, 19
- Cell Envelope Biosynthesis: 117, 44
- Transport, Inner Membrane: 102, 52
- Alternate Carbon Metabolism: 95, 79
- Nucleotide Salvage Pathway: 89, 51
- Transport, Outer Membrane Porin: 71, 4
- Membrane Lipid Metabolism: 58, 31
- Transport: 50, 50
- Arginine and proline metabolism: 43, 36
- Murein Recycling: 26, 18
- Inorganic Ion Transport and Metabolism: 26, 19
- PHAs Metabolism: 24, 2
- Tyrosine, Tryptophan, and Phenylalanine Metabolism: 21, 25
- Purine and Pyrimidine Biosynthesis: 20, 19
- Valine, leucine, and isoleucine metabolism: 19, 22
- Transport, extracellular: 17, 7
- Oxidative Phosphorylation: 17, 22
- Reactions with no subsystem: 16, 14
- Glycolysis / Gluconeogenesis: 16, 20
- Methionine Metabolism: 15, 12
- Lipopolysaccharide Biosynthesis / Recycling: 15, 12
- Transport, Outer Membrane: 14, 7
- Folate Metabolism: 14, 10
- Pyruvate metabolism: 13, 16
- Threonine and Lysine Metabolism: 13, 14
- Pentose phosphate pathway: 13, 13
- Histidine metabolism: 12, 14
- Murein Biosynthesis: 11, 9
- Citric Acid Cycle: 10, 13
- Cysteine Metabolism: 9, 16
- Carbohydrates and related molecules: 9, 4
- Amino acids and related molecules: 9, 7
- Glycine and Serine Metabolism: 9, 9
- 4 hydroxyphenylacetate catabolism: 7, 4
- Nucleotides and nucleic acids: 7, 6
- Lipids: 6, 4
- Lysine metabolism: 6, 5
- Aromatic Compounds Degradation, B Ketoadipate pathway: 5, 3
- Methylglyoxal Metabolism: 5, 9
- Central Metabolism: 5, 7
- Anaplerotic Reactions: 5, 7
- Tyrosine metabolism: 4, 2
- Aromatic Compound degradation: 4, 3
- Alanine and Aspartate Metabolism: 4, 9
- Sulfur metabolism: 4, 2
- Nitrogen metabolism: 4, 5
- Butanoate metabolism: 4, 3
- Valine, leucine and isoleucine degradation: 4, 3
- Fructose and mannose metabolism: 4, 3
- Galactose metabolism: 4, 1
- Glutamate metabolism: 4, 7
- Glycine, serine, alanine, and threonine metabolism: 4, 4
- Fatty Acid Degradation: 3, 6
- Vitamins and Cofactor Biosynthesis: 3, 3
- Propanoate metabolism: 3, 3
- Lysine biosynthesis: 3, 2
- TCA cycle: 3, 4
- Glycerolipid metabolism: 3, 4
- Other Amino Acid Metabolism: 3, 4
- Pyrimidine catabolism: 3, 3
- Polyprenyl Metabolism: 3, 2
- Fatty acid activation: 3, 4
- Fatty Acid Metabolism: 3, 0
- Phosphate and sulfur: 3, 1
- Energy Metabolism: 3, 3
- Glyoxylate and dicarboxylate metabolism: 3, 6
- Fatty acid synthesis: 3, 2
- Mannan Metabolism: 3, 1
- Coenzymes and prosthetic groups: 3, 2
- Nucleotide Metabolism: 2, 2
- Nucleotides: 2, 2
- Amino Acid Metabolism: 2, 3
- Redox Metabolism: 2, 3
- Glycine, serine and threonine metabolism: 2, 3
- Alternate Carbon and Nitrogen source, Amines and Polyamines Metabolism: 2, 3
- Secondary transporters: 2, 1
- Folate biosynthesis: 2, 1
- Riboflavin metabolism: 2, 2
- Putative Transporters: 2, 0
- Glyoxylate Metabolism: 2, 3
- NAD Metabolism: 2, 2
- Biomass and maintenance functions: 2, 3
- Gluconeogenesis: 2, 1
- Respiration: 2, 2
- Benzoate degradation: 1, 2
- Urea cycle and metabolism of amino groups: 1, 1
- Thiamine metabolism: 1, 0
- Purine metabolism (De novo): 1, 2
- IMP Biosynthesis: 1, 2
- Stickland Reaction: 1, 1
- beta-Alanine metabolism: 1, 0
- Other function: 1, 1
- Methane metabolism: 1, 2
- Wood Ljungadhl Pathway: 1, 1
- Membrane bioenergetics: 1, 0
- Photosynthesis: 1, 0
- Glycolysis: 1, 0
- One carbon pool by folate: 1, 1
- Membrane Metabolism: 1, 0
- Purine metabolism: 1, 1
- Terpenoid backbone biosynthesis: 1, 1
- Fatty acid elongation: 1, 2
- Starch and sucrose metabolism: 1, 1
- Inositol phosphate metabolism: 1, 1
- 1 2 Propanediol Catabolism: 1, 1
- Inositol Metabolism: 1, 1
- Nicotinate and nicotinamide metabolism: 1, 1
- Other: 1, 0
- Glutathione metabolism: 1, 2
- PEP-dependent transporter: 1, 0
- Alanine, aspartate and glutamate metabolism: 1, 2
- Oxidoreduction of electron transfer metabolites: 1, 1
- SUCC transport: 1, 1
- FUM transport: 1, 0
- Cofactor and Prosthetic Group Metabolism: 1, 3
- Tryptophan metabolism: 1, 4
- UREA CYCLE: 1, 7

Biomass reaction Biomass reaction: 0.000215957 10-Formyltetrahydrofolate + 0.497466 L-Alanine + 0.000215957 S-Adenosyl-L-methionine + 0.286451 L-Arginine + 0.233442 L-Asparagine + 0.233442 L-Aspartate + 52.4155 ATP + 0.00504062 Calcium + 0.00504062 Chloride + 0.000557809 Coenzyme A + 9.68419e-05 Co2+ + 0.129292 CTP + 0.000686609 Cu2+ + 0.0886878 L-Cysteine + 0.0253397 DATP + 0.0261638 DCTP + 0.0261638 DGTP + 0.0253397 DTTP + 0.000215957 Flavin adenine dinucleotide oxidized + 0.00650293 Fe2+ + 0.00756142 Fe3+ + 0.254849 L-Glutamine + 0.254849 L-Glutamate + 0.59329 Glycine + 0.208303 GTP + 47.0666 H2O + 0.0917461 L-Histidine + 0.281354 L-Isoleucine + 0.189029 Potassium + 0.436303 L-Leucine + 0.332324 L-Lysine + 0.148832 L-Methionine + 0.00840103 Magnesium + 0.000215957 5,10-Methylenetetrahydrofolate + 0.000669178 Mn2+ + 9.68419e-05 Menaquinol 8 + 0.00177318 Nicotinamide adenine dinucleotide + 0.000432883 Nicotinamide adenine dinucleotide phosphate + 0.179414 L-Phenylalanine + 0.214074 L-Proline + 0.000215957 Pyridoxal 5'-phosphate + 0.000215957 Riboflavin + 0.208977 L-Serine + 0.004201 Sulfate + 0.000215957 5,6,7,8-Tetrahydrofolate + 0.000215957 Thiamine diphosphate + 0.245675 L-Threonine + 0.0550478 L-Tryptophan + 0.133541 L-Tyrosine + 0.0968419 Undecaprenyl-diphospho-N-acetylmuramoyl-(N-acetylglucosamine)-L-ala-D-glu-meso-2,6-diaminopimeloyl-D-ala-D-ala + 0.139553 UTP + 0.409798 L-Valine + 0.000330231 Zinc => 52.2462 ADP + 52.2462 H+ + 52.242 Phosphate + 0.749462 Diphosphate